beta-Alanine metabolism - Nocardioides piscis
KEGG pathway npi00410
Organism: Nocardioides piscis (Prokaryotes > Bacteria > Actinomycetota > Nocardioides)
The steps and any description are KEGG's general ones. This genome's genes are matched to them by orthology.
Class: Metabolism > Metabolism of other amino acids

Reactions
  Propanoyl-CoA <=> Propenoyl-CoA. Propanoyl-CoA + Oxygen <=> Propenoyl-CoA + Hydrogen peroxide (R12356, EC 1.3.3.6). Catalysed by acyl-CoA oxidase: G7071_03010.
  Propenoyl-CoA <=> 3-Hydroxypropionyl-CoA. 3-Hydroxypropionyl-CoA <=> Propenoyl-CoA + H2O (R03045, EC 4.2.1.17). Catalysed by enoyl-CoA hydratase: G7071_11445, G7071_09575; 3-hydroxyacyl-CoA dehydrogenase / enoyl-CoA hydratase / 3-hydroxybutyryl-CoA epimerase: G7071_05830.
  3-Oxopropanoate => Acetyl-CoA. 3-Oxopropanoate + CoA + NAD+ <=> Acetyl-CoA + CO2 + NADH + H+ (R00705, EC 1.2.1.18, 1.2.1.27). Catalysed by malonate-semialdehyde dehydrogenase (acetylating) / methylmalonate-semialdehyde dehydrogenase: G7071_10555.
  3-Oxopropanoate => Acetyl-CoA. 3-Oxopropanoate + CoA + NADP+ <=> Acetyl-CoA + CO2 + NADPH + H+ (R00706, EC 1.2.1.18). Catalysed by malonate-semialdehyde dehydrogenase (acetylating) / methylmalonate-semialdehyde dehydrogenase: G7071_10555.
  beta-Alanine <=> 3-Oxopropanoate. beta-Alanine + 2-Oxoglutarate <=> 3-Oxopropanoate + L-Glutamate (R00908, EC 2.6.1.19). Catalysed by 4-aminobutyrate aminotransferase / (S)-3-amino-2-methylpropionate transaminase / 5-aminovalerate transaminase: gabT (G7071_10535).
  beta-Alanine => Pantothenate. ATP + (R)-Pantoate + beta-Alanine <=> AMP + Diphosphate + Pantothenate (R02473, EC 6.3.2.1). Catalysed by pantoate--beta-alanine ligase: G7071_02890.
  L-Aspartate => beta-Alanine. L-Aspartate <=> beta-Alanine + CO2 (R00489, EC 4.1.1.11). Catalysed by aspartate 1-decarboxylase: G7071_02885.
  3-Ureidopropionate <=> beta-Alanine. 3-Ureidopropionate + H2O <=> beta-Alanine + CO2 + Ammonia (R00905, EC 3.5.1.6). Catalysed by beta-ureidopropionase / N-carbamoyl-L-amino-acid hydrolase: G7071_06410.
  3-Aminopropanal => beta-Alanine. 3-Aminopropanal + NAD+ + H2O <=> beta-Alanine + NADH + H+ (R00904, EC 1.2.1.3). Catalysed by aldehyde dehydrogenase (NAD+): G7071_08885, G7071_10690.
  4-Aminobutyraldehyde => 4-Aminobutanoate. 4-Aminobutyraldehyde + NAD+ + H2O <=> 4-Aminobutanoate + NADH + H+ (R02549, EC 1.2.1.3). Catalysed by aldehyde dehydrogenase (NAD+): G7071_08885, G7071_10690.
